# Autophagy - animal - Anopheles coustani
KEGG pathway acos04140
Organism: Anopheles coustani (Eukaryotes > Animals > Insects > Diptera)
Derived from the reference map by orthology, which does not show that the pathway is active here.
Only part of this genome's gene assignments is listed here.
Class: Cellular Processes > Transport and catabolism

Autophagy (or macroautophagy) is a cellular catabolic pathway involving in protein degradation, organelle turnover, and non-selective breakdown of cytoplasmic components, which is evolutionarily conserved among eukaryotes and exquisitely regulated. This progress initiates with production of the autophagosome, a double-membrane intracellular structure of reticular origin that engulfs cytoplasmic contents and ultimately fuses with lysosomes for cargo degradation. Autophagy is regulated in response to extra- or intracellular stress and signals such as starvation, growth factor deprivation and ER stress. Constitutive level of autophagy plays an important role in cellular homeostasis and maintains quality control of essential cellular components.

Interactions and regulation (reference wiring, genes placed by orthology)
* Ilp1 indirectly activates Ras85D/Ras64B.
* Ras85D/Ras64B indirectly activates Pdk1.
* Pdk1 activates Akt by phosphorylation.
* Akt inhibits gig by phosphorylation.
* gig inhibits Rheb.
* Rheb activates the complex of raptor + Tor + Lst8.
* The complex of raptor + Tor + Lst8 activates Tap42 and S6k.
* The complex of raptor + Tor + Lst8 inhibits Atg1 and 131265957 [ATG13] by phosphorylation.
* Tap42 activates mts.
* mts inhibits Atg1 by dephosphorylation.
* Atg1 activates 131271994 [ATG2], Atg17, 131265957 [ATG13] and Atg6 by phosphorylation.
* Atg1 binds Atg101.
* 131265957 [ATG13] activates Atg9 and 131262411 [VMP1].
* 131265957 [ATG13] binds Atg17 and Atg101.
* Atg17 activates Atg16.
* 131262411 [VMP1] activates Atg6.
* Atg6 activates 131258509 [NRBF2] and Pi3K59F.
* 131258509 [NRBF2] activates Pi3K59F.
* Pi3K59F activates 1-Phosphatidyl-D-myo-inositol by phosphorylation.
* 131271994 [ATG2] binds 131272462 [WDR45].
* 131272462 [WDR45] activates Atg16.
* Pi3K92E/Pi3K21B activates Phosphatidylinositol-3,4,5-trisphosphate by phosphorylation.
* Phosphatidylinositol-3,4,5-trisphosphate activates Pdk1.
* Dsor1 activates rl by phosphorylation.
* rl activates gig by phosphorylation.
* Rab8/Rab39 binds GDP.
* Rab8/Rab39 binds GTP.
* 131259809 [HIF1A] indirectly activates BNIP3.
* BNIP3 inhibits Rheb.
* The complex of RagA-B + RagC-D activates the complex of raptor + Tor + Lst8.
* Lst8 binds Tor.
* Lkb1 activates AMPKalpha by phosphorylation.
* AMPKalpha activates gig by phosphorylation.
* AMPKalpha inhibits raptor by phosphorylation.
* raptor binds Tor.
* 131259922 [CAMKK2] activates AMPKalpha by phosphorylation.
* Tak1 activates AMPKalpha by phosphorylation.
* Itpr inhibits Atg6.
* Traf6 activates Atg1 by ubiquitination.
* EndoB activates Atg9.
* 131259171 [EIF2AK3] activates eIF2alpha by phosphorylation.
* Gcn2 activates eIF2alpha by phosphorylation.
* Vps15 activates Pi3K59F.
* 131272048 [MTMR3_4] inhibits 1-Phosphatidyl-1D-myo-inositol 3-phosphate by dephosphorylation.
* 1-Phosphatidyl-1D-myo-inositol 3-phosphate activates 131272462 [WDR45] and 131261194 [ZFYVE1].
* 131269564 [RUBCN] indirectly inhibits Pi3K59F.
* EDTP inhibits 1-Phosphatidyl-1D-myo-inositol 3-phosphate by dephosphorylation.
* Atg7 activates Atg12 and 131271990 [GABARAP].
* Atg12 binds Atg5.
* Atg16 binds the complex of Atg5 + Atg12.
* The complex of Atg12 + Atg5 + Atg16 activates Atg3.
* The complex of Atg12 + Atg5 + Atg16 indirectly activates 131271990 [GABARAP].
* Atg3 activates 131271990 [GABARAP].
* Atg4b activates 131271990 [GABARAP].
* Phosphatidylethanolamine binds 131271990 [GABARAP].
* 131271990 [GABARAP] binds bchs.
* bchs binds RpL40/RpS27A/131259264 [UBB_C].
* Syx17 binds Snap29.
* Ykt6 binds Snap29.
* Snap29 binds Syx7.
* 131271990 [GABARAP] binds Epg5, Vps11 group (Vps11, Vps16A, dor, car, Vps39, lt), Bruce and Grasp65.
* Epg5 binds Rab7.
* Grasp65 binds 131262013 [LAMP1_2].
* Vps11 group binds Rab7.

Genes
* Pi3K59F (131266396): phosphatidylinositol 3-kinase [K00914; EC 2.7.1.137]
* Pi3K92E (131268669): phosphatidylinositol-4,5-bisphosphate 3-kinase catalytic subunit alpha/beta/delta [K00922; EC 2.7.1.153]
* 131272488: cathepsin B-like [K01363; EC 3.4.22.1]
* 131264218: procathepsin L-like [K01365; EC 3.4.22.15]
* 131258797: cathepsin D [K01379; EC 3.4.23.5]
* Pi3K21B (131266088): phosphoinositide-3-kinase regulatory subunit alpha/beta/delta [K02649]
* RpL40 (131267747): ubiquitin-large subunit ribosomal protein L40e [K02927]
* RpS27A (131267121): ubiquitin-small subunit ribosomal protein S27Ae [K02977]
* Traf6 (131272507): TNF receptor-associated factor 6 [K03175; EC 2.3.2.27]
* eIF2alpha (131259341): translation initiation factor 2 subunit 1 [K03237]
* Dsor1 (131258522): mitogen-activated protein kinase kinase 1 [K04368; EC 2.7.12.2]
* rl (131266727): mitogen-activated protein kinase 1/3 [K04371; EC 2.7.11.24]
* mts (131266684): serine/threonine-protein phosphatase 2A catalytic subunit [K04382; EC 3.1.3.16]
* Tak1 (131258987): mitogen-activated protein kinase kinase kinase 7 [K04427; EC 2.7.11.25]
* Akt (131259984): RAC serine/threonine-protein kinase [K04456; EC 2.7.11.1]
* Ilp1 (131271919): insulin [K04526]
* S6k (131266037): ribosomal protein S6 kinase beta [K04688; EC 2.7.11.1]
* Itpr (131262861): inositol 1,4,5-triphosphate receptor type 1 [K04958]
* IKKepsilon (131262591): TANK-binding kinase 1 [K05410; EC 2.7.11.10]
* Pdk1 (131266398): 3-phosphoinositide dependent protein kinase-1 [K06276; EC 2.7.11.1]
* 131262013: lysosomal-associated membrane protein 1/2 [K06528]
* AMPKalpha (131271983): 5'-AMP-activated protein kinase, catalytic alpha subunit [K07198; EC 2.7.11.31]
* Tor (131266893): serine/threonine-protein kinase mTOR [K07203; EC 2.7.11.1]
* raptor (131262437): regulatory associated protein of mTOR [K07204]
* gig (131272150): tuberous sclerosis 2 [K07207]
* Rheb (131260204): Ras homolog enriched in brain [K07208]
* Lkb1 (131260960): serine/threonine-protein kinase 11 [K07298; EC 2.7.11.1]
* 131259922: calcium/calmodulin-dependent protein kinase kinase 2 [K07359; EC 2.7.11.17]
* Ras85D (131271632): GTPase KRas [K07827]
* Ras64B (131258943): Ras-related protein R-Ras2 [K07830]
* Rab1 (131260351): Ras-related protein Rab-1A [K07874]
* Rab7 (131272173): Ras-related protein Rab-7A [K07897; EC 3.6.5.2]
* Rab8 (131259697): Ras-related protein Rab-8A [K07901]
* Rab39 (131268718): Ras-related protein Rab-39B [K07925]
* Lst8 (131269225): target of rapamycin complex subunit LST8 [K08266]
* 131259809: hypoxia-inducible factor 1 alpha [K08268]
* Atg1 (131260208): serine/threonine-protein kinase ULK2 [K08269; EC 2.7.11.1]
* 131265957: autophagy-related protein 13 [K08331]
* Vps15 (131269278): phosphoinositide-3-kinase, regulatory subunit 4 [K08333; EC 2.7.11.1]
* Atg6 (131260838): beclin [K08334]
* Atg12 (131267643): ubiquitin-like protein ATG12 [K08336]
* Atg7 (131264434): ubiquitin-like modifier-activating enzyme ATG7 [K08337]
* Atg5 (131259880): autophagy-related protein 5 [K08339]
* 131271990: GABA(A) receptor-associated protein [K08341]
* Atg4b (131260715): cysteine protease ATG4D [K08342; EC 3.4.22.-]
* Atg3 (131261056): ubiquitin-like-conjugating enzyme ATG3 [K08343]
* Syx7 (131262405): syntaxin 7 [K08488]
* Syx17 (131267681): syntaxin 17 [K08491]
* Snap29 (131260883): synaptosomal-associated protein 29 [K08509]
* Ykt6 (131268834): synaptobrevin homolog YKT6 [K08516]
* 131259264: polyubiquitin-C [K08770]
* Ire1 (131261511): serine/threonine-protein kinase/endoribonuclease IRE1 [K08852; EC 2.7.11.1, 3.1.26.-]
* 131259171: eukaryotic translation initiation factor 2-alpha kinase 3 [K08860; EC 2.7.11.1]
* Bruce (131272615): baculoviral IAP repeat-containing protein 6 (apollon) [K10586; EC 2.3.2.23]
* EndoB (131271244): endophilin-B1 [K11248]
* BNIP3 (131261179): BCL2/adenovirus E1B 19 kDa protein-interacting protein 3 [K15464]
* RagA-B (131265656): Ras-related GTP-binding protein A/B [K16185]
* RagC-D (131263116): Ras-related GTP-binding protein C/D [K16186]
* Gcn2 (131261535): eukaryotic translation initiation factor 2-alpha kinase 4 [K16196; EC 2.7.11.1]
* Atg17 (131262927): RB1-inducible coiled-coil protein 1 [K17589]
* 131261194: zinc finger FYVE domain-containing protein 1 [K17603]
* Tap42 (131263283): immunoglobulin-binding protein 1 [K17606]
* Atg16 (131271758): autophagy-related protein 16-1 [K17890]
* 131271994: autophagy-related protein 2 [K17906]
* Atg9 (131260549): autophagy-related protein 9 [K17907]
* 131272048: myotubularin-related protein 3/4 [K18082; EC 3.1.3.48, 3.1.3.64, 3.1.3.95]
* EDTP (131265589): myotubularin-related protein 14 [K18086; EC 3.1.3.64, 3.1.3.95]
* 131269564: run domain Beclin-1 interacting and cysteine-rich containing protein [K19330]
* Atg101 (131268613): autophagy-related protein 101 [K19730]
* Vps11 (131272294): vacuolar protein sorting-associated protein 11 [K20179]
* Vps16A (131269470): vacuolar protein sorting-associated protein 16 [K20180]
* dor (131268658): vacuolar protein sorting-associated protein 18 [K20181]
* car (131272433): vacuolar protein sorting-associated protein 33A [K20182]
* Vps39 (131272111): Vam6/Vps39-like protein vacuolar protein sorting-associated protein 39 [K20183]
* lt (131266121): vacuolar protein sorting-associated protein 41 [K20184]
* 131258509: nuclear receptor-binding factor 2 [K21246]
* 131262411: vacuole membrane protein 1 [K21248]
* bchs (131264433): WD repeat and FYVE domain-containing protein 3 [K22262]
* 131272462: WD repeat-containing protein 45 [K22991]
* Epg5 (131269371): ectopic P granules protein 5 [K23883]
* Grasp65 (131262924): Golgi reassembly-stacking protein [K26797]
